Pathway: Viral life cycle - HIV-1 - Clavibacter seminis
KEGG pathway csei03250
Organism: Clavibacter seminis (Prokaryotes > Bacteria > Actinomycetota > Clavibacter)
Genes are placed on KEGG's reference pathway by orthology. The organism may not use every step.
Only part of this genome's gene assignments is listed here.
Class: Genetic Information Processing > Information processing in viruses

Genes:
  KYT88_00060: peptidylprolyl isomerase [K03767; EC 5.2.1.8]
